Organism: Histoplasma capsulatum G186AR. Proteins placed by automatic annotation (unreviewed entries).

Sub-pathway: D-ribose 5-phosphate from D-ribulose 5-phosphate (non-oxidative stage)
Step 1 of 1: ribose-5-phosphate isomerase (EC 5.3.1.6). Genes: HCBG_05846 (C0NRR6)
  aldehydo-D-ribose 5-phosphate = D-ribulose 5-phosphate [RHEA:14657]

Sub-pathway: D-glyceraldehyde 3-phosphate and beta-D-fructose 6-phosphate from D-ribose 5-phosphate and D-xylulose 5-phosphate (non-oxidative stage)
Step 2 of 3: transaldolase (EC 2.2.1.2). Genes: HCBG_06620 (C0NTZ0)
  D-sedoheptulose 7-phosphate + D-glyceraldehyde 3-phosphate = D-erythrose 4-phosphate + beta-D-fructose 6-phosphate [RHEA:17053]

Sub-pathway: D-ribulose 5-phosphate from D-glucose 6-phosphate (oxidative stage)
Step 1 of 3: glucose-6-phosphate dehydrogenase (NADP(+)) (EC 1.1.1.49); glucose-6-phosphate dehydrogenase [NAD(P)(+)] (EC 1.1.1.363). Genes: HCBG_00217 (C0NAS1)
  D-glucose 6-phosphate + NADP(+) = 6-phospho-D-glucono-1,5-lactone + NADPH + H(+) [RHEA:15841]
Step 2 of 3: 6-phosphogluconolactonase (EC 3.1.1.31). Genes: HCBG_00657 (C0NC11)
  6-phospho-D-glucono-1,5-lactone + H2O = 6-phospho-D-gluconate + H(+) [RHEA:12556]
Step 3 of 3: phosphogluconate dehydrogenase (NADP(+)-dependent, decarboxylating) (EC 1.1.1.44). Genes: HCBG_06043 (C0NSB3)
  6-phospho-D-gluconate + NADP(+) = D-ribulose 5-phosphate + CO2 + NADPH [RHEA:10116]

Not placed at a step:
Other members. Genes: HCBG_08986 (C0P0Q6), HCBG_08987 (C0P0Q7)

Pathway: pentose phosphate pathway (carbohydrate degradation) in Histoplasma capsulatum G186AR.
